One subsystem of AGORA2 Paeniclostridium sordellii UMC1, a genome-scale metabolic model of Paeniclostridium sordellii UMC1, version 2.01: 18 reactions and 21 genes.
Reactions are grouped by the subsystem they have in other AGORA2 strains.

reaction | equation | compartment | EC | gene rule | PMID
aldehyde dehydrogenase (aminoacetaldehyde, nad[c]) | Aminoacetaldehyde + H2O + NAD+ <-> Glycine + 2 H+ + NADH | cytoplasm | 1.2.1.3 | Paeniclostridium_sordellii_UMC1__.RAST.CDS.1075 | -
acetaldehyde dehydrogenase (acetylating) | Acetaldehyde + CoA + NAD+ <-> Acetyl-CoA + H+ + NADH | cytoplasm | 1.2.1.10 | Paeniclostridium_sordellii_UMC1__.RAST.CDS.3370 | -
Acetyl-CoA:carbon-dioxide ligase (ADP-forming) | Acetyl-CoA + Carboxybiotin-carboxyl-carrier protein -> Holocarboxylase (biotin covalent bound to Lys residue of apoC) + Malonyl-CoA | cytoplasm | 6.4.1.2 | (Paeniclostridium_sordellii_UMC1__.RAST.CDS.562 or Paeniclostridium_sordellii_UMC1__.RAST.CDS.1637) and (Paeniclostridium_sordellii_UMC1__.RAST.CDS.562 or Paeniclostridium_sordellii_UMC1__.RAST.CDS.1638) | -
Pyruvate-flavodoxin oxidoreductase (EC 1.2.7.-) | Acetyl-CoA + CO2 + Reduced ferredoxin <-> CoA + Oxidized ferredoxin + H+ + Pyruvate | cytoplasm | 1.2.7.1 | Paeniclostridium_sordellii_UMC1__.RAST.CDS.2573 or Paeniclostridium_sordellii_UMC1__.RAST.CDS.2158 | -
D-Lactate Dehydrogenase | D-lactate + NAD+ <-> H+ + NADH + Pyruvate | cytoplasm | 1.1.1.28 | Paeniclostridium_sordellii_UMC1__.RAST.CDS.3357 | -
pyruvate formate lyase | CoA + Pyruvate -> Acetyl-CoA + Formate | cytoplasm | 2.3.1.54 | Paeniclostridium_sordellii_UMC1__.RAST.CDS.2529 or Paeniclostridium_sordellii_UMC1__.RAST.CDS.3272 or Paeniclostridium_sordellii_UMC1__.RAST.CDS.650 or Paeniclostridium_sordellii_UMC1__.RAST.CDS.3273 or Paeniclostridium_sordellii_UMC1__.RAST.CDS.2530 | -
phosphotransacetylase | Acetyl-CoA + phosphate <-> Acetyl phosphate + CoA | cytoplasm | 2.3.1.8 | - | -
acetate kinase | Acetate + ATP <-> Acetyl phosphate + ADP | cytoplasm | 2.7.2.1 | Paeniclostridium_sordellii_UMC1__.RAST.CDS.2073 | -
alcohol dehydrogenase (glycerol) | D-Glyceraldehyde + H+ + NADH <-> Glycerol + NAD+ | cytoplasm | 1.1.1.1 | Paeniclostridium_sordellii_UMC1__.RAST.CDS.2332 or Paeniclostridium_sordellii_UMC1__.RAST.CDS.3370 | -
alcohol dehydrogenase (butanol) | butanol + NAD+ <-> Butanal + H+ + NADH | cytoplasm | 1.1.1.- | Paeniclostridium_sordellii_UMC1__.RAST.CDS.298 and unknown gene | -
D-Lactate dehydrogenase irreversible | 2 Ferricytochrome c + D-lactate -> 2 Ferrocytochrome C + 2 H+ + Pyruvate | cytoplasm | 1.1.2.4, 1.1.2.5 | Paeniclostridium_sordellii_UMC1__.RAST.CDS.3357 | -
D-lactate dehydrogenase | D-lactate + Ubiquinone-8 -> Pyruvate + Ubiquinol-8 | cytoplasm | 1.1.2.4 | Paeniclostridium_sordellii_UMC1__.RAST.CDS.3357 | -
L-Lactate dehydrogenase, irreversible | 2 Ferricytochrome c + L-lactate -> 2 Ferrocytochrome C + 2 H+ + Pyruvate | cytoplasm | - | Paeniclostridium_sordellii_UMC1__.RAST.CDS.1765 or Paeniclostridium_sordellii_UMC1__.RAST.CDS.2999 | -
L-Lactate dehydrogenase (ubiquinone) | L-lactate + Ubiquinone-8 -> Pyruvate + Ubiquinol-8 | cytoplasm | 1.1.2.3 | Paeniclostridium_sordellii_UMC1__.RAST.CDS.2999 or Paeniclostridium_sordellii_UMC1__.RAST.CDS.1765 | -
L-Lactate dehydrogenase (menaquinone) | L-lactate + Menaquinone 8 -> Menaquinol 8 + Pyruvate | cytoplasm | 1.1.2.3 | Paeniclostridium_sordellii_UMC1__.RAST.CDS.1765 or Paeniclostridium_sordellii_UMC1__.RAST.CDS.2999 | -
Malic Enzyme (NADP) | L-malate + NADP+ -> CO2 + NADPH + Pyruvate | cytoplasm | 1.1.1.40 | Paeniclostridium_sordellii_UMC1__.RAST.CDS.1283 | -
Methylglyoxal Synthase | Dihydroxyacetone phosphate -> methylglyoxal + phosphate | cytoplasm | 4.2.3.3 | Paeniclostridium_sordellii_UMC1__.RAST.CDS.2599 | -
Lactoylglutathione Lyase | Reduced glutathione + methylglyoxal -> (R)-S-lactoylglutathionate(1-) | cytoplasm | 4.4.1.5 | Paeniclostridium_sordellii_UMC1__.RAST.CDS.4 | -

Subsystem: Pyruvate metabolism